Organism: Arabidopsis halleri
Source: AhalleriCyc enzyme list, placed on PMN pathways by enzyme name (computationally predicted pathway/genome database)

Reactions in order:
1. β-carotene <=> 9-cis-β-carotene (EC 5.2.1.14)
   enzyme: beta-carotene isomerase, encoded by Ah6G42300, Ah1G02470, Ah2G00090
2. 9-cis-β-carotene + dioxygen => 9-cis-10'-apo-β-carotenal + β-ionone (EC 1.13.11.68)
   enzyme: 9-cis-beta-carotene 9',10'-cleavage dioxygenase, encoded by Ah4G34290
3. 9-cis-10'-apo-β-carotenal + 2 dioxygen => carlactone + (2E,4E,6E)-7-hydroxy-4-methylhepta-2,4,6-trienal (EC 1.13.11.69)
   no enzyme is linked to this step in the database
4. carlactone + dioxygen + an oxidized electron carrier => carlactone carboxylate + a reduced two electron carrier + H+
   no enzyme is linked to this step in the database
5. carlactone carboxylate + an oxidized electron carrier + H+ => (+)-5-deoxystrigol + a reduced two electron carrier
   no enzyme is linked to this step in the database

Genes (4): Ah6G42300, Ah1G02470, Ah2G00090, Ah4G34290

This is the pathway 5-deoxystrigol biosynthesis

Identifier: PWY-7101
Pathway class: Plant Hormone Biosynthesis
Linked pathways: β-carotene -> β-carotene biosynthesis
Evidence in the reference record: computational

Summary (from the reference record of this pathway):
General Background Strigolactones are plant hormones that stimulate the branching and growth of symbiotic arbuscular mycorrhizal fungi, but inhibit plant shoot branching. They promote the probability of establishment of a symbiotic association between the plant and the fungi. The first strigolactone ((+)-strigol) was described from Gossypium hirsutum (cotton) infected by the root parasitic weeds Striga (witchweed) (hence the name). It has been shown that the seeds of the parasites germinated only if they were exposed to stimulant molecules present in the root exudate of the host. Although the nature of strigol was not understood at the time, it was observed that it was active at hormonal levels [PMID 17780042]. Discovery of additional strigolactones from other plants followed, such as sorgolactone from Sorghum bicolor, alectrol from Vigna unguiculata and (+)-orobanchol from Trifolium pratense (red clover). The real purpose of strigolactones, which was understood 40 years after the discovery of strigol, is to promote the formation of symbiotic associations known as arbuscular mycorrhiza, which consist of close interaction between the plants roots and Glomeromycota fungi [PMID 15944706, 16574693]. Arbuscular mycorrhiza, which are found in more than 80% of higher plant species, are one of the most ancient symbioses of land plants. The fungi acquire and deliver nutrients to the plants, which in return provide the fungi with carbohydrates produced by photosynthesis [PMID 15944687]. The lactones induce extensive hyphal branching in germinating spores of the fungi, which increases the chance of contact with the root and subsequently infecting it. The branching phenomenon has been known for more than 30 years before the identity of the chemical signal that promotes it has been traced to strigolactone. Since strigolactones are very labile and active at concentrations as low as picomolar, they are active only in close proximity to potential host roots, ensuring successful interaction between the fungi and the roots. About This Pathway Although the involvement of several dioxygenases in the pathway has been found earlier, full understanding of the earlier steps of the pathway leading to strigolactones biosynthesis was obtained only in 2012 [PMID 22422982]. The first committed step is catalyzed by a β-carotene isomerase, which converts the all-trans version of β-carotene to 9-cis-β-carotene. A dioxygenase, encoded by the CCD7 gene, cleaves this molecule between the 10' and 9' positions, producing 9-cis-10'-apo-β-carotenal (and releasing β-ionone). The key enzyme of the pathway, encoded by the CCD8 gene, catalyzes a complex reaction that involves the incorporation of two oxygen molecules and complete rearrangement, resulting in carlactone, a precursor of strigolactones that already contains some of the important structural features [PMID 22422982]. While the later steps of the pathway are not known yet, it has been proposed that only two additional steps may be necessary to obtain the synthesis of (+)-5-deoxystrigol [PMID 22422982].
